A KEGG organism pathway
Organism: Gemmatimonas groenlandica (Prokaryotes > Bacteria > Gemmatimonadota > Gemmatimonas)
Derived from the reference map by orthology, which does not show that the pathway is active here.
Only part of this genome's gene assignments is listed here.

## Genes
- ligD (HKW67_01510): bifunctional non-homologous end joining protein LigD [K01971; EC 6.5.1.1]
- HKW67_01505: Ku protein [K10979]

The pathway described above: Non-homologous end-joining - Gemmatimonas groenlandica
KEGG pathway ggr03450
Class: Genetic Information Processing > Replication and repair

Nonhomologous end joining (NHEJ) eliminates DNA double-strand breaks (DSBs) by direct ligation. NHEJ involves binding of the KU heterodimer to double-stranded DNA ends, recruitment of DNA-PKcs (MRX complex in yeast), processing of ends, and recruitment of the DNA ligase IV (LIG4)-XRCC4 complex, which brings about ligation. A recent study shows that bacteria accomplish NHEJ using just two proteins (Ku and DNA ligase), whereas eukaryotes require many factors. NHEJ repairs DSBs at all stages of the cell cycle, bringing about the ligation of two DNA DSBs without the need for sequence homology, and so is error-prone.
